Organism: Allofranklinella schreckenbergeri. Proteins placed by automatic annotation (unreviewed entries).

Sub-pathway: dinitrogen from nitrate
Step 2 of 4: nitrite reductase (NO-forming) (EC 1.7.2.1). Genes: nirK (EBQ25_07765, A0A3M6Q851)
  nitric oxide + Fe(III)-[cytochrome c] + H2O = Fe(II)-[cytochrome c] + nitrite + 2 H(+) [RHEA:15233]

Pathway: nitrate reduction (denitrification) (nitrogen metabolism) in Allofranklinella schreckenbergeri.
